Pathway: Fructose and mannose metabolism - Mycobacterium sp. MCS
KEGG pathway mmc00051
Organism: Mycobacterium sp. MCS (Prokaryotes > Bacteria > Actinomycetota > Mycobacterium)
Derived from the reference map by orthology, which does not show that the pathway is active here.
Class: Metabolism > Carbohydrate metabolism

GDP-Man biosynthesis, Fru-6P => GDP-Man (module M01000, complete in this genome):
(1) D-Fructose 6-phosphate <=> D-Mannose 6-phosphate. D-Mannose 6-phosphate <=> D-Fructose 6-phosphate (R00772, EC 5.3.1.8). Catalysed by mannose-6-phosphate isomerase: Mmcs_1330.
(2) D-Mannose 6-phosphate <=> D-Mannose 1-phosphate (R01818, EC 5.4.2.8). Catalysed by phosphomannomutase: Mmcs_1241, Mmcs_1328.
(3) D-Mannose 1-phosphate => GDP-mannose. GTP + D-Mannose 1-phosphate <=> Diphosphate + GDP-mannose (R00885, EC 2.7.7.13). Catalysed by mannose-1-phosphate guanylyltransferase: Mmcs_1321.

GDP-L-Fuc biosynthesis, GDP-Man => GDP-L-Fuc (module M01016, complete in this genome):
(1) GDP-mannose => GDP-4-dehydro-6-deoxy-D-mannose. GDP-mannose <=> GDP-4-dehydro-6-deoxy-D-mannose + H2O (R00888, EC 4.2.1.47). Catalysed by GDPmannose 4,6-dehydratase: Mmcs_0945.
(2) GDP-4-dehydro-6-deoxy-D-mannose => GDP-L-fucose. GDP-L-fucose + NADP+ <=> GDP-4-dehydro-6-deoxy-D-mannose + NADPH + H+ (R05692, EC 1.1.1.271). Catalysed by GDP-L-fucose synthase: Mmcs_0944.

Further reactions:
D-Fructose => D-Fructose 6-phosphate. ATP + D-Fructose <=> ADP + D-Fructose 6-phosphate (R00760, EC 2.7.1.4). Catalysed by fructokinase: Mmcs_4360.
D-Fructose 6-phosphate => D-Fructose 1,6-bisphosphate. ATP + D-Fructose 6-phosphate <=> ADP + D-Fructose 1,6-bisphosphate (R00756, EC 2.7.1.11). Catalysed by 6-phosphofructokinase 2: Mmcs_3412; ATP-dependent phosphofructokinase / diphosphate-dependent phosphofructokinase: Mmcs_1892.
D-Fructose 1,6-bisphosphate => D-Fructose 6-phosphate. D-Fructose 1,6-bisphosphate + H2O <=> D-Fructose 6-phosphate + Orthophosphate (R00762, EC 3.1.3.11). Catalysed by fructose-1,6-bisphosphatase II: Mmcs_4121.
D-Fructose 6-phosphate <=> D-Fructose 1,6-bisphosphate. Diphosphate + D-Fructose 6-phosphate <=> Orthophosphate + D-Fructose 1,6-bisphosphate (R00764, EC 2.7.1.90). Catalysed by ATP-dependent phosphofructokinase / diphosphate-dependent phosphofructokinase: Mmcs_1892.
D-Fructose 1,6-bisphosphate <=> D-Glyceraldehyde 3-phosphate. D-Fructose 1,6-bisphosphate <=> Glycerone phosphate + D-Glyceraldehyde 3-phosphate (R01068, EC 4.1.2.13). Catalysed by fructose-bisphosphate aldolase, class I: Mmcs_2704; fructose-bisphosphate aldolase, class II: Mmcs_0503.
D-Glyceraldehyde 3-phosphate <=> Glycerone phosphate (R01015, EC 5.3.1.1). Catalysed by triosephosphate isomerase (TIM): Mmcs_2406.
D-Fructose 1-phosphate <=> Glycerone phosphate + D-Glyceraldehyde (R02568, EC 4.1.2.13). Catalysed by fructose-bisphosphate aldolase, class I: Mmcs_2704; fructose-bisphosphate aldolase, class II: Mmcs_0503.
D-Fructose 1-phosphate => D-Fructose 1,6-bisphosphate. ATP + D-Fructose 1-phosphate <=> ADP + D-Fructose 1,6-bisphosphate (R13203, EC 2.7.1.56). Catalysed by 1-phosphofructokinase: Mmcs_0081.
D-Fructose => D-Fructose 1-phosphate. Protein N(pi)-phospho-L-histidine + D-Fructose <=> Protein histidine + D-Fructose 1-phosphate (R03232, EC 2.7.1.202). Catalysed by fructose PTS system EIIBC or EIIC component: Mmcs_0080.
L-Rhamnose <=> L-Rhamnulose (R02437, EC 5.3.1.14). Catalysed by L-rhamnose isomerase / sugar isomerase: Mmcs_4391.
L-Rhamnulose => L-Rhamnulose 1-phosphate. ATP + L-Rhamnulose <=> ADP + L-Rhamnulose 1-phosphate (R03014, EC 2.7.1.5). Catalysed by rhamnulokinase: Mmcs_4389.
D-Sorbitol <=> D-Fructose. D-Sorbitol + NAD+ <=> D-Fructose + NADH + H+ (R00875, EC 1.1.1.14). Catalysed by L-iditol 2-dehydrogenase: Mmcs_2786, Mmcs_2021.
D-Allose 6-phosphate <=> D-Allulose 6-phosphate (R09030, EC 5.3.1.6). Catalysed by ribose 5-phosphate isomerase B: Mmcs_2561, Mmcs_3599.
Mannitol <=> D-Fructose. Mannitol + NAD+ <=> D-Fructose + NADH + H+ (R00868, EC 1.1.1.67). Catalysed by mannitol 2-dehydrogenase: Mmcs_4359.

Compounds on the reference map, across all species:
D-Fructose 6-phosphate; D-Fructose; GDP-mannose; Glycerone phosphate; D-Glyceraldehyde 3-phosphate; D-Mannose; (S)-Lactate; L-Sorbose; alpha-D-Glucose; D-Mannose 6-phosphate; GDP-L-fucose; D-Fructose 1,6-bisphosphate; Mannitol; (S)-Lactaldehyde; Mannan; L-Rhamnose; D-Glyceraldehyde; D-Mannose 1-phosphate; D-Mannitol 1-phosphate; beta-D-Fructose 2,6-bisphosphate; D-Sorbitol; L-Rhamnulose; GDP-D-mannuronate; L-Fucose; D-Fructose 1-phosphate; Sorbitol 6-phosphate; L-Fuculose 1-phosphate; L-Rhamnulose 1-phosphate; GDP-4-dehydro-6-deoxy-D-mannose; Fructan; D-Allose; L-Fuconate; L-Fuculose; (Alginate)n; L-Rhamnonate; L-Rhamnofuranose; 1,4-beta-D-Mannan; Sorbose 1-phosphate; D-Allose 6-phosphate; GDP-6-deoxy-D-talose; L-Fucose 1-phosphate; L-Rhamnono-1,4-lactone; GDP-6-deoxy-D-mannose; beta-D-Fructose 2-phosphate; 2-Dehydro-3-deoxy-L-fuconate; 2-Dehydro-3-deoxy-L-rhamnonate; (beta-D-Mannuronate)n; Oligouronide with 4-deoxy-alpha-L-erythro-hex-4-enopyranuronosyl group; ADP-mannose; 2-(alpha-D-Mannosyl)-3-phosphoglycerate; 2-O-(alpha-D-Mannosyl)-D-glycerate; L-Fucono-1,5-lactone; D-Allulose 6-phosphate; 2,4-Diketo-3-deoxy-L-fuconate; beta-L-Fucopyranose

Modules complete in this genome:
GDP-L-Fuc biosynthesis, GDP-Man => GDP-L-Fuc (M01016)
GDP-Man biosynthesis, Fru-6P => GDP-Man (M01000)

Related pathways:
Glycolysis / Gluconeogenesis; Galactose metabolism; Ascorbate and aldarate metabolism; Amino sugar and nucleotide sugar metabolism; Pyruvate metabolism
